Purine nucleoside salvage in Pseudomonas cavernicola

Class: Purine metabolism. Proteins placed by automatic annotation (unreviewed entries).

Member: S-methyl-5'-thioinosine phosphorylase (EC 2.4.2.44). Genes: D3879_10835 (A0A418XMJ9)
  S-methyl-5'-thioinosine + phosphate = 5-(methylsulfanyl)-alpha-D-ribose 1-phosphate + hypoxanthine [RHEA:30643]
